One subsystem of EMBL GEMs Borrelia turicatae 91E135, a genome-scale metabolic model of Borrelia turicatae 91E135: 16 reactions and 11 genes.
The model file names no subsystems; reactions are grouped by the subsystem or pathway that their identifiers have in BiGG, VMH, KEGG or MetaCyc, so a group may be only a fragment of its pathway.

reaction | equation | compartment | EC | gene rule | PMID
Enolase | D-Glycerate 2-phosphate <=> H2O + Phosphoenolpyruvate | cytosol | 4.2.1.11 | WP_041178457.1 | -
Pyruvate kinase | ADP + H+ + Phosphoenolpyruvate => ATP + Pyruvate | cytosol | 2.7.1.40 | WP_011772301.1 | -
L-lactate dehydrogenase | L-Lactate + NAD+ <=> H+ + NADH + Pyruvate | cytosol | 1.1.1.27 | WP_011772047.1 | -
Glucose 6 phosphate isomerase | Beta D glucose 6 phosphate <=> D-Fructose 6-phosphate | cytosol | 5.3.1.9 | WP_011772664.1 | -
Phosphofructokinase (ppi-dependent | D-Fructose 6-phosphate + Diphosphate => D-Fructose 1,6-bisphosphate + H+ + Phosphate | cytosol | 2.7.1.90 | WP_011771984.1 | -
Fructose-bisphosphate aldolase | D-Fructose 1,6-bisphosphate <=> Dihydroxyacetone phosphate + Glyceraldehyde 3-phosphate | cytosol | 4.1.2.13 | WP_011772392.1 | -
Triose-phosphate isomerase | Dihydroxyacetone phosphate <=> Glyceraldehyde 3-phosphate | cytosol | 5.3.1.1 | WP_011772016.1 or WP_011772017.1 | -
Glyceraldehyde-3-phosphate dehydrogenase | Glyceraldehyde 3-phosphate + NAD+ + Phosphate <=> 3-Phospho-D-glyceroyl phosphate + H+ + NADH | cytosol | 1.2.1.59 | WP_011772018.1 | -
Glyceraldehyde-3-phosphate dehydrogenase (NAD(P)+) (phosphorylating) | 3-Phospho-D-glyceroyl phosphate + H+ + NADPH => Glyceraldehyde 3-phosphate + NADP+ + Phosphate | cytosol | 1.2.1.59 | WP_011772018.1 | -
Phosphoglycerate kinase | 3-Phospho-D-glycerate + ATP <=> 3-Phospho-D-glyceroyl phosphate + ADP | cytosol | 2.7.2.3 | WP_011772017.1 | -
Glucose-6-phosphate isomerase | D-Glucose 6-phosphate <=> D-Fructose 6-phosphate | cytosol | 5.3.1.9 | WP_011772664.1 | -
Hexokinase (D-glucose:ATP) | ATP + D-Glucose => ADP + D-Glucose 6-phosphate + H+ | cytosol | 2.7.1.2 | - | -
Phosphoglycerate mutase | D-Glycerate 2-phosphate <=> 3-Phospho-D-glycerate | cytosol | 5.4.2.12 | WP_011772593.1 | -
Glycogen phosphorylase | Glycogen + Phosphate => D-Glucose 1-phosphate | cytosol | - | - | -
Glucose-1-phosphate adenylyltransferase | ATP + D-Glucose 1-phosphate + H+ => ADPglucose + Diphosphate | cytosol | 2.7.7.27 | WP_011772162.1 | -
Glycogen synthase (ADPGlc) | ADPglucose => ADP + Glycogen + H+ | cytosol | 2.4.1.21 | - | -

Genes: WP_041178457.1, WP_011772392.1, WP_011772664.1, WP_011772018.1, WP_011772162.1, WP_011772047.1, WP_011771984.1, WP_011772017.1, WP_011772593.1, WP_011772301.1, WP_011772016.1

Subsystem: Glycolysis / Gluconeogenesis